Organism: Arabidopsis thaliana
Source: MapMan bin assignment (PLAZA 5.0)

Genes assigned to this bin (1):
- HOS15 (WD-40 repeat family protein)

MapMan bin: Chromatin organisation > post-translational histone modification > histone deacetylation > HD1 histone deacetylase family > class-I histone deacetylase activities > HDA9-PWR deacetylation complex > component HOS15
Identifier: 12.3.2.1.1.1.3
Parent bin: Chromatin organisation > post-translational histone modification > histone deacetylation > HD1 histone deacetylase family > class-I histone deacetylase activities > HDA9-PWR deacetylation complex
